Organism: Atta colombica. Proteins placed by automatic annotation (unreviewed entries).

Member: alpha-1,3-mannosyl-glycoprotein 2-beta-N-acetylglucosaminyltransferase (EC 2.4.1.101). Genes: ALC53_04355 (A0A151I5B7)
  N(4)-(alpha-D-Man-(1->3)-[alpha-D-Man-(1->3)-[alpha-D-Man-(1->6)]-alpha-D-Man-(1->6)]-beta-D-Man-(1->4)-beta-D-GlcNAc-(1->4)-beta-D-GlcNAc)-L-asparaginyl-[protein] (N-glucan mannose isomer 5A1,2) + UDP-N-acetyl-alpha-D-glucosamine = N(4)-{beta-D-GlcNAc-(1->2)-alpha-D-Man-(1->3)-[alpha-D-Man-(1->3)-[alpha-D-Man-(1->6)]-alpha-D-Man-(1->6)]-beta-D-Man-(1->4)-beta-D-GlcNAc-(1->4)-beta-D-GlcNAc}-L-asparaginyl-[protein] + UDP + H(+) [RHEA:11456]
Member: alpha-1,6-mannosyl-glycoprotein 2-beta-N-acetylglucosaminyltransferase (EC 2.4.1.143). Genes: ALC53_08693 (A0A151I1V7)
  an N(4)-{beta-D-GlcNAc-(1->2)-alpha-D-Man-(1->3)-[alpha-D-Man-(1->6)]-beta-D-Man-(1->4)-beta-D-GlcNAc-(1->4)-beta-D-GlcNAc}-L-asparaginyl-[protein] + UDP-N-acetyl-alpha-D-glucosamine = N(4)-{beta-D-GlcNAc-(1->2)-alpha-D-Man-(1->3)-[beta-D-GlcNAc-(1->2)-alpha-D-Man-(1->6)]-beta-D-Man-(1->4)-beta-D-GlcNAc-(1->4)-beta-D-GlcNAc}-L-asparaginyl-[protein] + UDP + H(+) [RHEA:12941]
Member: glycoprotein 6-alpha-L-fucosyltransferase (EC 2.4.1.68). Genes: ALC53_11157 (A0A195B2I4)
  N(4)-{beta-D-GlcNAc-(1->2)-alpha-D-Man-(1->3)-[beta-D-GlcNAc-(1->2)-alpha-D-Man-(1->6)]-beta-D-Man-(1->4)-beta-D-GlcNAc-(1->4)-beta-D-GlcNAc}-L-asparaginyl-[protein] + GDP-beta-L-fucose = an N(4)-{beta-D-GlcNAc-(1->2)-alpha-D-Man-(1->3)-[beta-D-GlcNAc-(1->2)-alpha-D-Man-(1->6)]-beta-D-Man-(1->4)-beta-D-GlcNAc-(1->4)-[alpha-L-Fuc-(1->6)]-beta-D-GlcNAc}-L-asparaginyl-[protein] + GDP + H(+) [RHEA:12985]
Member: UDP-N-acetylglucosamine--dolichyl-phosphate N-acetylglucosaminephosphotransferase (EC 2.7.8.15). Genes: ALC53_08319 (A0A195B9P2)
  a di-trans,poly-cis-dolichyl phosphate + UDP-N-acetyl-alpha-D-glucosamine = an N-acetyl-alpha-D-glucosaminyl-diphospho-di-trans,poly-cis-dolichol + UMP [RHEA:13289]
Member: dolichyldiphosphatase (EC 3.6.1.43). Genes: ALC53_04280 (A0A151I4Q5)
  a di-trans,poly-cis-dolichyl diphosphate + H2O = a di-trans,poly-cis-dolichyl phosphate + phosphate + H(+) [RHEA:14385]
Member: xylosylprotein 4-beta-galactosyltransferase (EC 2.4.1.133). Genes: ALC53_06847 (A0A195BEQ9)
  3-O-(beta-D-xylosyl)-L-seryl-[protein] + UDP-alpha-D-galactose = 3-O-(beta-D-galactosyl-(1->4)-beta-D-xylosyl)-L-seryl-[protein] + UDP + H(+) [RHEA:15297]
Member: dolichyl-phosphate-mannose--protein mannosyltransferase (EC 2.4.1.109). Genes: ALC53_11759 (A0A195AZT2), ALC53_10957 (A0A195B1Y6), ALC53_05982 (A0A195BG62)
  a di-trans,poly-cis-dolichyl beta-D-mannosyl phosphate + L-seryl-[protein] = 3-O-(alpha-D-mannosyl)-L-seryl-[protein] + a di-trans,poly-cis-dolichyl phosphate + H(+) [RHEA:17377]
  a di-trans,poly-cis-dolichyl beta-D-mannosyl phosphate + L-threonyl-[protein] = 3-O-(alpha-D-mannosyl)-L-threonyl-[protein] + a di-trans,poly-cis-dolichyl phosphate + H(+) [RHEA:53396]
Member: dolichyl-diphosphooligosaccharide--protein glycotransferase (EC 2.4.99.18). Genes: ALC53_02843 (A0A195BQX3), ALC53_00385 (A0A195BW85)
  a di-trans,poly-cis-dolichyl diphosphooligosaccharide + L-asparaginyl-[protein] = N(4)-(oligosaccharide-(1->4)-N-acetyl-beta-D-glucosaminyl-(1->4)-N-acetyl-beta-D-glucosaminyl)-L-asparaginyl-[protein] + a di-trans,poly-cis-dolichyl diphosphate + H(+) [RHEA:22980]
Member: galactosylgalactosylxylosylprotein 3-beta-glucuronosyltransferase (EC 2.4.1.135). Genes: ALC53_11823 (A0A195B0J1), ALC53_04929 (A0A195BJ65)
  3-O-(beta-D-galactosyl-(1->3)-beta-D-galactosyl-(1->4)-beta-D-xylosyl)-L-seryl-[protein] + UDP-alpha-D-glucuronate = 3-O-(beta-D-GlcA-(1->3)-beta-D-Gal-(1->3)-beta-D-Gal-(1->4)-beta-D-Xyl)-L-seryl-[protein] + UDP + H(+) [RHEA:24168]
Member: GDP-Man:Man1GlcNAc2-PP-dolichol alpha-1,3-mannosyltransferase (EC 2.4.1.132); GDP-Man:Man2GlcNAc2-PP-dolichol alpha-1,6-mannosyltransferase (EC 2.4.1.257). Genes: ALC53_07725 (A0A195BBY3)
  a beta-D-Man-(1->4)-beta-D-GlcNAc-(1->4)-alpha-D-GlcNAc-diphospho-di-trans,poly-cis-dolichol + GDP-alpha-D-mannose = an alpha-D-Man-(1->3)-beta-D-Man-(1->4)-beta-D-GlcNAc-(1->4)-alpha-D-GlcNAc-diphospho-di-trans,poly-cis-dolichol + GDP + H(+) [RHEA:29515]
  an alpha-D-Man-(1->3)-beta-D-Man-(1->4)-beta-D-GlcNAc-(1->4)-alpha-D-GlcNAc-diphospho-di-trans,poly-cis-dolichol + GDP-alpha-D-mannose = an alpha-D-Man-(1->3)-[alpha-D-Man-(1->6)]-beta-D-Man-(1->4)-beta-D-GlcNAc-(1->4)-alpha-D-GlcNAc-diphospho-di-trans,poly-cis-dolichol + GDP + H(+) [RHEA:29519]
Member: GDP-Man:Man3GlcNAc2-PP-dolichol alpha-1,2-mannosyltransferase (EC 2.4.1.131). Genes: ALC53_11946 (A0A195AZY6)
  an alpha-D-Man-(1->3)-[alpha-D-Man-(1->6)]-beta-D-Man-(1->4)-beta-D-GlcNAc-(1->4)-alpha-D-GlcNAc-diphospho-di-trans,poly-cis-dolichol + 2 GDP-alpha-D-mannose = an alpha-D-Man-(1->2)-alpha-D-Man-(1->2)-alpha-D-Man-(1->3)-[alpha-D-Man-(1->6)]-beta-D-Man-(1->4)-beta-D-GlcNAc-(1->4)-alpha-D-GlcNAc-diphospho-di-trans,poly-cis-dolichol + 2 GDP + 2 H(+) [RHEA:29523]
Member: dolichyl-P-Man:Man7GlcNAc2-PP-dolichol alpha-1,6-mannosyltransferase (EC 2.4.1.260). Genes: ALC53_13259 (A0A195AVZ6)
  an alpha-D-Man-(1->2)-alpha-D-Man-(1->2)-alpha-D-Man-(1->3)-[alpha-D-Man-(1->2)-alpha-D-Man-(1->3)-alpha-D-Man-(1->6)]-beta-D-Man-(1->4)-beta-D-GlcNAc-(1->4)-alpha-D-GlcNAc-diphospho-di-trans,poly-cis-dolichol + a di-trans,poly-cis-dolichyl beta-D-mannosyl phosphate = an alpha-D-Man-(1->2)-alpha-D-Man-(1->2)-alpha-D-Man-(1->3)-[alpha-D-Man-(1->2)-alpha-D-Man-(1->3)-[alpha-D-Man-(1->6)]-alpha-D-Man-(1->6)]-beta-D-Man-(1->4)-beta-D-GlcNAc-(1->4)-alpha-D-GlcNAc-diphospho-di-trans,poly-cis-dolichol + a di-trans,poly-cis-dolichyl phosphate + H(+) [RHEA:29535]
Member. Genes: ALC53_11729 (A0A195B0J0)
  3-O-[beta-D-Xyl-(1->4)-Rib-ol-P-Rib-ol-P-3-beta-D-GalNAc-(1->3)-beta-D-GlcNAc-(1->4)-(O-6-P-alpha-D-Man)]-Thr-[protein] + UDP-alpha-D-glucuronate = 3-O-[beta-D-GlcA-(1->3)-beta-D-Xyl-(1->4)-Rib-ol-P-Rib-ol-P-3-beta-D-GalNAc-(1->3)-beta-D-GlcNAc-(1->4)-(O-6-P-alpha-D-Man)]-Thr-[protein] + UDP + H(+) [RHEA:46860]
Member: polypeptide N-acetylgalactosaminyltransferase (EC 2.4.1.41). Genes: ALC53_04686 (A0A195BJU4), ALC53_02389 (A0A195BR02)
  L-threonyl-[protein] + UDP-N-acetyl-alpha-D-galactosamine = a 3-O-[N-acetyl-alpha-D-galactosaminyl]-L-threonyl-[protein] + UDP + H(+) [RHEA:52424]
  L-seryl-[protein] + UDP-N-acetyl-alpha-D-galactosamine = a 3-O-[N-acetyl-alpha-D-galactosaminyl]-L-seryl-[protein] + UDP + H(+) [RHEA:23956]
Member: ditrans,polycis-polyprenyl diphosphate synthase [(2E,6E)-farnesyl diphosphate specific] (EC 2.5.1.87). Genes: ALC53_08998 (A0A195B8C5)
  n isopentenyl diphosphate + (2E,6E)-farnesyl diphosphate = a di-trans,poly-cis-polyprenyl diphosphate + n diphosphate [RHEA:53008]
Member: dolichyl-phosphate-mannose--protein mannosyltransferase (EC 2.4.1.109). Genes: ALC53_12660 (A0A151HZ45), ALC53_03951 (A0A195BMH9)
  a di-trans,poly-cis-dolichyl beta-D-mannosyl phosphate + L-threonyl-[protein] = 3-O-(alpha-D-mannosyl)-L-threonyl-[protein] + a di-trans,poly-cis-dolichyl phosphate + H(+) [RHEA:53396]
  a di-trans,poly-cis-dolichyl beta-D-mannosyl phosphate + L-seryl-[protein] = 3-O-(alpha-D-mannosyl)-L-seryl-[protein] + a di-trans,poly-cis-dolichyl phosphate + H(+) [RHEA:17377]
Member. Genes: ALC53_02216 (A0A195BU08)
  N(4)-(alpha-D-Man-(1->2)-alpha-D-Man-(1->2)-alpha-D-Man-(1->3)-[alpha-D-Man-(1->2)-alpha-D-Man-(1->3)-[alpha-D-Man-(1->2)-alpha-D-Man-(1->6)]-alpha-D-Man-(1->6)]-beta-D-Man-(1->4)-beta-D-GlcNAc-(1->4)-beta-D-GlcNAc)-L-asparaginyl-[protein] (N-glucan mannose isomer 9A1,2,3B1,2,3) + UDP-alpha-D-glucose = N(4)-(alpha-D-Glc-(1->3)-alpha-D-Man-(1->2)-alpha-D-Man-(1->2)-alpha-D-Man-(1->3)-[alpha-D-Man-(1->2)-alpha-D-Man-(1->3)-[alpha-D-Man-(1->2)-alpha-D-Man-(1->6)]-alpha-D-Man-(1->6)]-beta-D-Man-(1->4)-beta-D-GlcNAc-(1->4)-beta-D-GlcNAc)-L-asparaginyl-[protein] + UDP + H(+) [RHEA:61304]
Member: peptide-O-fucosyltransferase (EC 2.4.1.221). Genes: ALC53_09388 (A0A195B7X3)
  L-seryl-[protein] + GDP-beta-L-fucose = 3-O-(alpha-L-fucosyl)-L-seryl-[protein] + GDP + H(+) [RHEA:63644]
  L-threonyl-[protein] + GDP-beta-L-fucose = 3-O-(alpha-L-fucosyl)-L-threonyl-[protein] + GDP + H(+) [RHEA:70491]
Member: polyprenal reductase (EC 1.3.1.94). Genes: ALC53_01587 (A0A195BV17)
  a di-trans,poly-cis-dolichal + NADP(+) = a di-trans,poly-cis-polyprenal + NADPH + H(+) [RHEA:80727]
Other members. Genes: ALC53_12919 (A0A151HYK7), ALC53_12846 (A0A151HYV1), ALC53_10221 (A0A151I0R4), ALC53_09633 (A0A151I164), ALC53_06229 (A0A151I3G6), ALC53_01782 (A0A151I5J2), ALC53_01815 (A0A151I5T5), ALC53_01831 (A0A151I632), ALC53_13401 (A0A195AWN0), ALC53_12759 (A0A195AXV5), ALC53_12064 (A0A195AZH3), ALC53_12185 (A0A195AZL2), ALC53_11891 (A0A195B0R3), ALC53_11381 (A0A195B151), ALC53_11192 (A0A195B2L8), ALC53_10144 (A0A195B4I6), ALC53_07535 (A0A195BCP2), ALC53_04858 (A0A195BKC9), ALC53_03694 (A0A195BNZ5), ALC53_03081 (A0A195BQ00), ALC53_02092 (A0A195BRY9), ALC53_01903 (A0A195BT35), ALC53_01986 (A0A195BTC0), ALC53_01042 (A0A195BXA7)

Pathway: protein glycosylation (protein modification) in Atta colombica.
